A KEGG organism pathway
Organism: Roseburia intestinalis XB6B4 (Prokaryotes > Bacteria > Clostridia > Roseburia)
Derived from the reference map by orthology, which does not show that the pathway is active here.

[Reactions]
  1-Acyl-sn-glycerol 3-phosphate => Phosphatidate. Phosphatidate + CoA <=> 1-Acyl-sn-glycerol 3-phosphate + Acyl-CoA (R02241, EC 2.3.1.51). Catalysed by 1-acyl-sn-glycerol-3-phosphate acyltransferase: RO1_14330, RO1_38180.
  Glycerol => sn-Glycerol 3-phosphate. ATP + Glycerol <=> ADP + sn-Glycerol 3-phosphate (R00847, EC 2.7.1.30). Catalysed by glycerol kinase: RO1_00770.
  Acyl phosphate + sn-Glycerol 3-phosphate => 1-Acyl-sn-glycerol 3-phosphate. Acyl phosphate + sn-Glycerol 3-phosphate <=> 1-Acyl-sn-glycerol 3-phosphate + Orthophosphate (R12241, EC 2.3.1.275). Catalysed by acyl phosphate:glycerol-3-phosphate acyltransferase: RO1_23450, RO1_38250.
  1,2-Diacyl-sn-glycerol => 3-D-Glucosyl-1,2-diacylglycerol. UDP-glucose + 1,2-Diacyl-sn-glycerol <=> UDP + 3-D-Glucosyl-1,2-diacylglycerol (R02689, EC 2.4.1.315). Catalysed by processive 1,2-diacylglycerol beta-glucosyltransferase: RO1_38260.
  3-D-Glucosyl-1,2-diacylglycerol => Diglucosyldiacylglycerol. 3-D-Glucosyl-1,2-diacylglycerol + UDP-glucose <=> Diglucosyldiacylglycerol + UDP (R04377, EC 2.4.1.315). Catalysed by processive 1,2-diacylglycerol beta-glucosyltransferase: RO1_38260.
  Digalactosyl-diacylglycerol => 1,2-Diacyl-3-beta-D-galactosyl-sn-glycerol. Digalactosyl-diacylglycerol + H2O <=> 1,2-Diacyl-3-beta-D-galactosyl-sn-glycerol + D-Galactose (R04470, EC 3.2.1.22). Catalysed by alpha-galactosidase: RO1_10650, RO1_18030, RO1_31280.
  D-Glycerate => 2-Phospho-D-glycerate. D-Glycerate + ATP <=> 2-Phospho-D-glycerate + ADP (R08572, EC 2.7.1.165). Catalysed by glycerate 2-kinase: RO1_05860.
  Acyl-[acyl-carrier protein] => Acyl phosphate. Acyl-[acyl-carrier protein] + Orthophosphate <=> Acyl phosphate + Acyl-carrier protein (R12240, EC 2.3.1.274). Catalysed by phosphate acyltransferase: RO1_22730.

This pathway is Glycerolipid metabolism - Roseburia intestinalis XB6B4.
KEGG pathway rix00561
Class: Metabolism > Lipid metabolism
